Alternate Carbon Metabolism in Corynebacterium urinapleomorphum Marseille P2799
Subsystem of EMBL GEMs Corynebacterium urinapleomorphum Marseille P2799, a genome-scale metabolic model of Corynebacterium urinapleomorphum Marseille P2799. It holds 39 reactions and 26 genes.
The model file names no subsystems; reactions are grouped by the subsystem or pathway that their identifiers have in BiGG, VMH, KEGG or MetaCyc, so a group may be only a fragment of its pathway.

1. 2hh24dd hydratase (2HH24DDH1)
   H2O + 2-Hydroxyhepta-2-4-dienedioate → 2,4-Dihydroxyhept-2-enedioate  (cytosol)

2. 2,4-dihydroxyhept-2-ene-1,7-dioic acid aldolase (DHEDAA), EC 4.1.2.52
   2,4-Dihydroxyhept-2-enedioate → Pyruvate + Succinic semialdehyde  (cytosol)

3. N-acetylglucosamine-6-phosphate deacetylase (AGDC), EC 3.5.1.25
   N-Acetyl-D-glucosamine 6-phosphate + H2O → Acetate + D-Glucosamine 6-phosphate  (cytosol)

4. Cytidine hydrolase (CYTDH), EC 3.2.2.8
   Cytidine + H2O → Cytosine + D-Ribose  (cytosol)
   Genes: WP_087118118.1

5. Ribokinase (RBK), EC 2.7.1.15
   ATP + D-Ribose → ADP + H+ + Alpha-D-Ribose 5-phosphate  (cytosol)
   Genes: WP_087117689.1

6. Ribose 5-phosphate phosphatase (R5PP)
   H2O + Alpha-D-Ribose 5-phosphate → Phosphate + D-Ribose  (cytosol)
   Genes: WP_087116337.1 or WP_087117336.1

7. Fructose-1-phosphate kinase (FRUK), EC 2.7.1.56
   ATP + D-Fructose 1-phosphate → ADP + D-Fructose 1,6-bisphosphate + H+  (cytosol)
   Genes: WP_087118078.1

8. Galactokinase (GALKr), EC 2.7.1.6
   ATP + D-Galactose ⇌ ADP + Alpha-D-Galactose 1-phosphate + H+  (cytosol)
   Genes: WP_087117077.1

9. Hydroxypyruvate reductase (NADH) (HPYRRx), EC 1.1.1.81
   H+ + Hydroxypyruvate + Nicotinamide adenine dinucleotide - reduced → (R)-Glycerate + Nicotinamide adenine dinucleotide  (cytosol)

10. Phosphoglycolate phosphatase (PGLYCP), EC 3.1.3.18
   2-Phosphoglycolate + H2O → Glycolate + Phosphate  (cytosol)
   Genes: WP_087117746.1

11. Phosphomannomutase (PMANM), EC 5.4.2.8
   D-Mannose 1-phosphate ⇌ D-Mannose 6-phosphate  (cytosol)
   Genes: WP_087116082.1 or WP_087117193.1

12. Mannose-6-phosphate isomerase (MAN6PI), EC 5.3.1.8
   D-Mannose 6-phosphate ⇌ D-Fructose 6-phosphate  (cytosol)
   Genes: WP_087116078.1 or WP_087117646.1

13. Mannose 6-phosphate phosphatase (MN6PP)
   H2O + D-Mannose 6-phosphate → D-Mannose + Phosphate  (cytosol)
   Genes: WP_087116337.1 or WP_087117336.1 or WP_087117877.1

14. Hexokinase (D-mannose:ATP) (HEX4), EC 2.7.1.7
   ATP + D-Mannose → ADP + H+ + D-Mannose 6-phosphate  (cytosol)

15. Pyruvate synthase (POR3b)
   2-Oxobutanoate + Coenzyme A + Ferredoxin (oxidized form 4:2) ⇌ CO2 + H+ + Propanoyl-CoA + Ferredoxin (reduced form 4:2)  (cytosol)

16. Phosphate acetyltransferase (PTA2), EC 2.3.1.8
   Phosphate + Propanoyl-CoA → Coenzyme A + Propanoyl phosphate  (cytosol)
   Genes: WP_087117437.1

17. Propionate kinase (PPAKr), EC 2.7.2.15
   ADP + Propanoyl phosphate ⇌ ATP + Propionate (n-C3:0)  (cytosol)
   Genes: WP_087117580.1

18. Acetate-CoA ligase (ADP-forming) (ACCOAL), EC 6.2.1.13
   ATP + Coenzyme A + Propionate (n-C3:0) → ADP + Phosphate + Propanoyl-CoA  (cytosol)

19. Phosphopentomutase 2 (deoxyribose) (PPM2), EC 5.4.2.7
   2-Deoxy-D-ribose 1-phosphate ⇌ 2-Deoxy-D-ribose 5-phosphate  (cytosol)

20. Deoxyribose-phosphate aldolase (DRPA), EC 4.1.2.4
   2-Deoxy-D-ribose 5-phosphate → Acetaldehyde + Glyceraldehyde 3-phosphate  (cytosol)
   Genes: WP_087117050.1

21. UDPglucose 4-epimerase (UDPG4E), EC 5.1.3.2
   UDPglucose ⇌ UDPgalactose  (cytosol)
   Genes: WP_087116669.1 or WP_087118068.1

22. Uridine hydrolase (URIH), EC 3.2.2.3
   H2O + Uridine → D-Ribose + Uracil  (cytosol)
   Genes: WP_087118118.1

23. Amylomaltase (maltotriose) (AMALT1), EC 2.4.1.25
   Maltose + Maltotriose → D-Glucose + Maltotetraose  (cytosol)
   Genes: WP_087117706.1

24. Amylomaltase (maltotetraose) (AMALT2), EC 2.4.1.25
   Maltose + Maltotetraose → D-Glucose + Maltopentaose  (cytosol)
   Genes: WP_087117706.1

25. Amylomaltase (maltopentaose) (AMALT3), EC 2.4.1.25
   Maltose + Maltopentaose → D-Glucose + Maltohexaose  (cytosol)
   Genes: WP_087117706.1

26. Amylomaltase (maltohexaose) (AMALT4), EC 2.4.1.25
   Maltose + Maltohexaose → D-Glucose + Maltoheptaose  (cytosol)
   Genes: WP_087117706.1

27. Maltodextrin phosphorylase (maltoheptaose) (MLTP3), EC 2.4.1.1
   Maltoheptaose + Phosphate ⇌ D-Glucose 1-phosphate + Maltohexaose  (cytosol)
   Genes: WP_087118174.1

28. Maltodextrin phosphorylase (maltopentaose) (MLTP1), EC 2.4.1.1
   Maltopentaose + Phosphate ⇌ D-Glucose 1-phosphate + Maltotetraose  (cytosol)
   Genes: WP_087118174.1

29. Maltodextrin phosphorylase (maltohexaose) (MLTP2), EC 2.4.1.1
   Maltohexaose + Phosphate ⇌ D-Glucose 1-phosphate + Maltopentaose  (cytosol)
   Genes: WP_087118174.1

30. Phosphoglucomutase (PGMT), EC 5.4.2.5
   D-Glucose 1-phosphate ⇌ D-Glucose 6-phosphate  (cytosol)
   Genes: WP_087117591.1 or WP_087117928.1

31. Alpha,alpha-trehalose-phosphate synthase (UDP-forming) (TRE6PS), EC 2.4.1.15
   D-Glucose 6-phosphate + UDPglucose → H+ + Alpha,alpha'-Trehalose 6-phosphate + UDP  (cytosol)
   Genes: WP_087117516.1

32. Trehalose-phosphatase (TRE6PP), EC 3.1.3.12
   H2O + Alpha,alpha'-Trehalose 6-phosphate → Phosphate + Trehalose  (cytosol)
   Genes: WP_087117580.1

33. Maltose trehalose isomerase (MTI), EC 5.4.99.16
   Trehalose ⇌ Maltose  (cytosol)
   Genes: WP_087117698.1 or WP_087117699.1

34. Maltodextrin glucosidase (maltotetraose) (MLTG2)
   H2O + Maltotetraose → D-Glucose + Maltotriose  (cytosol)

35. Maltooligosyltrehalose synthase (maltotetraose) (MOTS1)
   Maltotetraose → Maltosyltrehalose  (cytosol)

36. Maltooligosyltrehalose trehalohydrolase (maltosyltrehalose) (MOTH1)
   H2O + Maltosyltrehalose → Maltose + Trehalose  (cytosol)

37. Glycerol-3-phosphatase (G3PT), EC 3.1.3.21
   Glycerol 3-phosphate + H2O → Glycerol + Phosphate  (cytosol)
   Genes: WP_087116337.1 or WP_087117336.1

38. Glycerol dehydrogenase (GLYCDx), EC 1.1.1.6
   Glycerol + Nicotinamide adenine dinucleotide → Dihydroxyacetone + H+ + Nicotinamide adenine dinucleotide - reduced  (cytosol)
   Genes: WP_087116599.1

39. Glycerol kinase (GLYK), EC 2.7.1.30
   ATP + Glycerol → ADP + Glycerol 3-phosphate + H+  (cytosol)
   Genes: WP_087117337.1

Genes: WP_087117706.1, WP_087118118.1, WP_087117050.1, WP_087118078.1, WP_087116337.1, WP_087117336.1, WP_087117077.1, WP_087116599.1, WP_087117337.1, WP_087116078.1, WP_087117646.1, WP_087118174.1, WP_087117877.1, WP_087117698.1, WP_087117699.1, WP_087117746.1, WP_087117591.1, WP_087117928.1, WP_087116082.1, WP_087117193.1, WP_087117580.1, WP_087117437.1, WP_087117689.1, WP_087117516.1, WP_087116669.1, WP_087118068.1